# Protein biosynthesis > ribosome biogenesis > small ribosomal subunit (SSU) > SSU processome > pre-40S ribosomal subunit nuclear assembly > assembly factor (UTP14)

Organism: Ananas comosus
Source: MapMan bin assignment (PLAZA 5.0)

Genes assigned to this bin (1):
- Aco001850

Identifier: 17.1.3.2.1.11
Parent bin: Protein biosynthesis > ribosome biogenesis > small ribosomal subunit (SSU) > SSU processome > pre-40S ribosomal subunit nuclear assembly
